A KEGG organism pathway
Organism: Kerstersia gyiorum (Prokaryotes > Bacteria > Betaproteobacteria > Kerstersia)
Derived from the reference map by orthology, which does not show that the pathway is active here.

Reaction sequence 1:
1. Acetyl-CoA <=> Acetyl phosphate. Acetyl-CoA + Orthophosphate <=> CoA + Acetyl phosphate (R00230, EC 2.3.1.8). Catalysed by phosphate acetyltransferase: EHF36_09875.
2. Acetyl phosphate <=> Acetate. ATP + Acetate <=> ADP + Acetyl phosphate (R00315, EC 2.7.2.1). Catalysed by acetate kinase: EHF36_09870.

Reaction sequence 2 (genes listed for only part of it):
1. Acetyl-CoA => Pyruvate. Reaction R01196 or R10866. No gene is listed for this step.
2. Pyruvate => Phosphoenolpyruvate. ATP + Pyruvate + H2O <=> AMP + Phosphoenolpyruvate + Orthophosphate (R00199, EC 2.7.9.2). Catalysed by pyruvate, water dikinase: EHF36_08655.
3. Phosphoenolpyruvate => Oxaloacetate. Orthophosphate + Oxaloacetate <=> H2O + Phosphoenolpyruvate + CO2 (R00345, EC 4.1.1.31). Catalysed by phosphoenolpyruvate carboxylase: EHF36_08275.
4. Oxaloacetate => (S)-Malate. (S)-Malate + NAD+ <=> Oxaloacetate + NADH + H+ (R00342, EC 1.1.1.37). Catalysed by malate dehydrogenase: EHF36_10730.
5. (S)-Malate <=> Fumarate. (S)-Malate <=> Fumarate + H2O (R01082, EC 4.2.1.2). Catalysed by fumarate hydratase, class II: fumC (EHF36_06440).
6. Fumarate <=> Succinate. Quinone + Succinate <=> Hydroquinone + Fumarate (R02164, EC 1.3.5.1). Catalysed by succinate dehydrogenase flavoprotein subunit: EHF36_10710; succinate dehydrogenase cytochrome b subunit: sdhC (EHF36_10720); succinate dehydrogenase membrane anchor subunit: sdhD (EHF36_10715).
7. Succinate => Succinyl-CoA. ATP + Succinate + CoA <=> ADP + Orthophosphate + Succinyl-CoA (R00405, EC 6.2.1.5). Catalysed by succinyl-CoA synthetase alpha subunit: sucD (EHF36_05500); succinyl-CoA synthetase beta subunit: EHF36_05495.
8. Succinyl-CoA => 2-Oxoglutarate. Reaction R01197. No gene is listed for this step.
9. 2-Oxoglutarate => Isocitrate. Isocitrate + NADP+ <=> 2-Oxoglutarate + CO2 + NADPH + H+ (R00267, EC 1.1.1.42). Catalysed by isocitrate dehydrogenase: EHF36_13275, EHF36_04795.
10. Isocitrate => cis-Aconitate. Isocitrate <=> cis-Aconitate + H2O (R01900, EC 4.2.1.3). Catalysed by aconitate hydratase: acnA (EHF36_05895); aconitate hydratase 2 / 2-methylisocitrate dehydratase: acnB (EHF36_10750).
11. cis-Aconitate => Citrate. Citrate <=> cis-Aconitate + H2O (R01325, EC 4.2.1.3). Catalysed by aconitate hydratase: acnA; aconitate hydratase 2 / 2-methylisocitrate dehydratase: acnB.
12. Citrate => (3S)-Citryl-CoA. Reaction R01322. No gene is listed for this step.
13. (3S)-Citryl-CoA => Oxaloacetate + Acetyl-CoA. Reaction R00354. No gene is listed for this step.

Further reactions:
  Acetyl-CoA => Malonyl-CoA. ATP + Acetyl-CoA + HCO3- <=> ADP + Orthophosphate + Malonyl-CoA (R00742, EC 6.4.1.2). Catalysed by acetyl-CoA carboxylase, biotin carboxylase subunit: accC (EHF36_00950); acetyl-CoA carboxylase carboxyl transferase subunit alpha: EHF36_12045; acetyl-CoA carboxylase carboxyl transferase subunit beta: EHF36_13885; acetyl-CoA carboxylase biotin carboxyl carrier protein: EHF36_00945.
  3-Methylfumaryl-CoA => (3S)-Citramalyl-CoA. 3-Methylfumaryl-CoA + H2O <=> (3S)-Citramalyl-CoA (R09282, EC 4.2.1.153). Catalysed by 3-methylfumaryl-CoA hydratase: EHF36_05545.
  Acetoacetyl-CoA => Acetyl-CoA. 2 Acetyl-CoA <=> CoA + Acetoacetyl-CoA (R00238, EC 2.3.1.9). Catalysed by acetyl-CoA C-acetyltransferase: EHF36_09940, EHF36_02280, EHF36_07865, EHF36_03770.
  10-Formyltetrahydrofolate => 5,10-Methenyltetrahydrofolate. 5,10-Methenyltetrahydrofolate + H2O <=> 10-Formyltetrahydrofolate + H+ (R01655, EC 3.5.4.9). Catalysed by methylenetetrahydrofolate dehydrogenase (NADP+) / methenyltetrahydrofolate cyclohydrolase: folD (EHF36_08820).
  5,10-Methenyltetrahydrofolate => 5,10-Methylenetetrahydrofolate. 5,10-Methylenetetrahydrofolate + NADP+ <=> 5,10-Methenyltetrahydrofolate + NADPH (R01220, EC 1.5.1.5). Catalysed by methylenetetrahydrofolate dehydrogenase (NADP+) / methenyltetrahydrofolate cyclohydrolase: folD.
  5,10-Methylenetetrahydrofolate => 5-Methyltetrahydrofolate. 5-Methyltetrahydrofolate + NAD+ <=> 5,10-Methylenetetrahydrofolate + NADH + H+ (R07168, EC 1.5.1.54). Catalysed by methylenetetrahydrofolate reductase (NADH): metF (EHF36_15690), EHF36_17025.
  Acetate => Acetyl-CoA. ATP + Acetate + CoA <=> AMP + Diphosphate + Acetyl-CoA (R00235, EC 6.2.1.1). Catalysed by acetyl-CoA synthetase: EHF36_13385, acs (EHF36_01775).

This pathway is Carbon fixation pathways in prokaryotes - Kerstersia gyiorum.
KEGG pathway kgy00720
Class: Metabolism > Energy metabolism

Modules complete in this genome:
  Phosphate acetyltransferase-acetate kinase pathway, acetyl-CoA => acetate (M00579)
